Menaquinone biosynthesis in Neisseria arctica

Class: Quinol/quinone metabolism. Proteins placed by automatic annotation (unreviewed entries).

Sub-pathway: menaquinol from 1,4-dihydroxy-2-naphthoate
Step 2 of 2: demethylmenaquinone methyltransferase (EC 2.1.1.163); 2-methoxy-6-polyprenyl-1,4-benzoquinol methylase (EC 2.1.1.201). Genes: ubiE (PL75_01425, A0A0J0YU56)
  a 2-demethylmenaquinol + S-adenosyl-L-methionine = a menaquinol + S-adenosyl-L-homocysteine + H(+) [RHEA:42640]
  a 2-methoxy-6-(all-trans-polyprenyl)benzene-1,4-diol + S-adenosyl-L-methionine = a 5-methoxy-2-methyl-3-(all-trans-polyprenyl)benzene-1,4-diol + S-adenosyl-L-homocysteine + H(+) [RHEA:28286]
